AGORA2 Bacillus firmus DS1: Transport, extracellular (part 2 of 2)
Organism: Bacillus firmus DS1
159 reactions and 191 genes.

78. Glycyl-L-glutamate transport via ABC system (GLYGLUabc)
   ATP [cytosol] + Glycyl-L-glutamate [extracellular space] + Water [cytosol] => ADP [cytosol] + Glycyl-L-glutamate [cytosol] + proton [cytosol] + hydrogenphosphate [cytosol]
   Genes: (g.209412.CDS.1477 or g.209412.CDS.4313 or g.209412.CDS.4110 or g.209412.CDS.5135 or g.209412.CDS.3784 or g.209412.CDS.888 or g.209412.CDS.4795 or g.209412.CDS.71) or (g.209412.CDS.5277 or g.209412.CDS.2028 or g.209412.CDS.753 or g.209412.CDS.359 or g.209412.CDS.4043 or g.209412.CDS.4152 or g.209412.CDS.4705) or (g.209412.CDS.2917 or g.209412.CDS.153 or g.209412.CDS.1805 or g.209412.CDS.4151 or g.209412.CDS.128 or g.209412.CDS.4035 or g.209412.CDS.4294 or g.209412.CDS.5100) or (g.209412.CDS.1712 or g.209412.CDS.5251) or (g.209412.CDS.4639 or g.209412.CDS.4495 or g.209412.CDS.4545 or g.209412.CDS.548 or g.209412.CDS.3652 or g.209412.CDS.535 or g.209412.CDS.1011)
   MetaNetX MNXR66729

79. Transport of Glycylleucine by the Apical Pept1 Amino Acid Transporters (GLYLEUPEPT1tc)
   Glycylleucine [extracellular space] + proton [extracellular space] => Glycylleucine [cytosol] + proton [cytosol]
   Genes: (g.209412.CDS.4795 or g.209412.CDS.71 or g.209412.CDS.3784 or g.209412.CDS.888 or g.209412.CDS.4313 or g.209412.CDS.4110 or g.209412.CDS.5135 or g.209412.CDS.1477) or (g.209412.CDS.4705 or g.209412.CDS.4152 or g.209412.CDS.4043 or g.209412.CDS.5277 or g.209412.CDS.359 or g.209412.CDS.753 or g.209412.CDS.2028) or (g.209412.CDS.5100 or g.209412.CDS.4294 or g.209412.CDS.4035 or g.209412.CDS.128 or g.209412.CDS.4151 or g.209412.CDS.1805 or g.209412.CDS.153 or g.209412.CDS.2917) or (g.209412.CDS.5251 or g.209412.CDS.1712) or (g.209412.CDS.4639 or g.209412.CDS.4495 or g.209412.CDS.4545 or g.209412.CDS.548 or g.209412.CDS.3652 or g.209412.CDS.535 or g.209412.CDS.1011)
   MetaNetX MNXR100350

80. Glycyl-L-methionine transport via ABC system (GLYMETabc)
   ATP [cytosol] + Glycyl-L-methionine [extracellular space] + Water [cytosol] => ADP [cytosol] + Glycyl-L-methionine [cytosol] + proton [cytosol] + hydrogenphosphate [cytosol]
   Genes: (g.209412.CDS.1477 or g.209412.CDS.5135 or g.209412.CDS.4110 or g.209412.CDS.4313 or g.209412.CDS.888 or g.209412.CDS.3784 or g.209412.CDS.71 or g.209412.CDS.4795) or (g.209412.CDS.753 or g.209412.CDS.359 or g.209412.CDS.2028 or g.209412.CDS.5277 or g.209412.CDS.4705 or g.209412.CDS.4152 or g.209412.CDS.4043) or (g.209412.CDS.2917 or g.209412.CDS.1805 or g.209412.CDS.153 or g.209412.CDS.128 or g.209412.CDS.4151 or g.209412.CDS.4035 or g.209412.CDS.4294 or g.209412.CDS.5100) or (g.209412.CDS.5251 or g.209412.CDS.1712) or (g.209412.CDS.3652 or g.209412.CDS.535 or g.209412.CDS.1011 or g.209412.CDS.4639 or g.209412.CDS.4545 or g.209412.CDS.4495 or g.209412.CDS.548)
   MetaNetX MNXR66730

81. Glycyl-L-phenylalanine transport via ABC system (GLYPHEabc)
   ATP [cytosol] + Glycylphenylalanine [extracellular space] + Water [cytosol] => ADP [cytosol] + Glycylphenylalanine [cytosol] + proton [cytosol] + hydrogenphosphate [cytosol]
   Genes: (g.209412.CDS.3784 or g.209412.CDS.888 or g.209412.CDS.4795 or g.209412.CDS.71 or g.209412.CDS.1477 or g.209412.CDS.4313 or g.209412.CDS.4110 or g.209412.CDS.5135) or (g.209412.CDS.4705 or g.209412.CDS.4152 or g.209412.CDS.4043 or g.209412.CDS.5277 or g.209412.CDS.359 or g.209412.CDS.753 or g.209412.CDS.2028) or (g.209412.CDS.4151 or g.209412.CDS.128 or g.209412.CDS.2917 or g.209412.CDS.153 or g.209412.CDS.1805 or g.209412.CDS.5100 or g.209412.CDS.4035 or g.209412.CDS.4294) or (g.209412.CDS.5251 or g.209412.CDS.1712) or (g.209412.CDS.1011 or g.209412.CDS.535 or g.209412.CDS.3652 or g.209412.CDS.548 or g.209412.CDS.4495 or g.209412.CDS.4545 or g.209412.CDS.4639)
   MetaNetX MNXR29610

82. Glycyl-L-proline transport via ABC system (GLYPROabc)
   ATP [cytosol] + Glycylproline [extracellular space] + Water [cytosol] => ADP [cytosol] + Glycylproline [cytosol] + proton [cytosol] + hydrogenphosphate [cytosol]
   Genes: (g.209412.CDS.888 or g.209412.CDS.3784 or g.209412.CDS.4795 or g.209412.CDS.71 or g.209412.CDS.1477 or g.209412.CDS.5135 or g.209412.CDS.4110 or g.209412.CDS.4313) or (g.209412.CDS.4152 or g.209412.CDS.4705 or g.209412.CDS.4043 or g.209412.CDS.753 or g.209412.CDS.359 or g.209412.CDS.2028 or g.209412.CDS.5277) or (g.209412.CDS.153 or g.209412.CDS.1805 or g.209412.CDS.2917 or g.209412.CDS.4151 or g.209412.CDS.128 or g.209412.CDS.4294 or g.209412.CDS.4035 or g.209412.CDS.5100) or (g.209412.CDS.1712 or g.209412.CDS.5251) or (g.209412.CDS.1011 or g.209412.CDS.3652 or g.209412.CDS.535 or g.209412.CDS.4495 or g.209412.CDS.4545 or g.209412.CDS.548 or g.209412.CDS.4639)
   MetaNetX MNXR27780

83. Glycyl-L-tyrosine transport via ABC system (GLYTYRabc)
   ATP [cytosol] + Glycyl-L-tyrosine [extracellular space] + Water [cytosol] => ADP [cytosol] + Glycyl-L-tyrosine [cytosol] + proton [cytosol] + hydrogenphosphate [cytosol]
   Genes: (g.209412.CDS.1477 or g.209412.CDS.5135 or g.209412.CDS.4110 or g.209412.CDS.4313 or g.209412.CDS.888 or g.209412.CDS.3784 or g.209412.CDS.71 or g.209412.CDS.4795) or (g.209412.CDS.4152 or g.209412.CDS.4705 or g.209412.CDS.4043 or g.209412.CDS.5277 or g.209412.CDS.753 or g.209412.CDS.359 or g.209412.CDS.2028) or (g.209412.CDS.2917 or g.209412.CDS.153 or g.209412.CDS.1805 or g.209412.CDS.4151 or g.209412.CDS.128 or g.209412.CDS.4035 or g.209412.CDS.4294 or g.209412.CDS.5100) or (g.209412.CDS.5251 or g.209412.CDS.1712) or (g.209412.CDS.4639 or g.209412.CDS.4545 or g.209412.CDS.4495 or g.209412.CDS.548 or g.209412.CDS.3652 or g.209412.CDS.535 or g.209412.CDS.1011)
   MetaNetX MNXR29611

84. glycine reversible transport via sodium symport (GLYt4r)
   Glycine [extracellular space] + Sodium [extracellular space] <=> Glycine [cytosol] + Sodium [cytosol]
   Genes: g.209412.CDS.171
   MetaNetX MNXR2779

85. guanine transport in via proton symport (GUAt2)
   Guanine [extracellular space] + proton [extracellular space] => Guanine [cytosol] + proton [cytosol]

86. H2O Transport via Diffusion (H2Ot)
   Water [extracellular space] <=> Water [cytosol]
   MetaNetX MNXR98641

87. Heme transport via ABC system (HEMEti), EC 3.6.3.41
   ATP [cytosol] + Water [cytosol] + Protoheme [extracellular space] => ADP [cytosol] + proton [cytosol] + Protoheme [cytosol] + hydrogenphosphate [cytosol]
   MetaNetX MNXR76153

88. Mercury (Hg+2) ABC transporter (HG2abc)
   ATP [cytosol] + Water [cytosol] + Hg2+ [cytosol] => ADP [cytosol] + proton [cytosol] + Hg2+ [extracellular space] + hydrogenphosphate [cytosol]
   Genes: g.209412.CDS.4830 or g.209412.CDS.5043 or g.209412.CDS.507 or g.209412.CDS.2046 or g.209412.CDS.4931
   MetaNetX MNXR2956

89. Hypoxanthine transport irreversible (HYXNti)
   Hypoxanthine [extracellular space] => Hypoxanthine [cytosol]
   Genes: g.209412.CDS.4006 or g.209412.CDS.4037 or g.209412.CDS.576 or g.209412.CDS.704

90. L-isoleucine transport via ABC system (ILEabc)
   ATP [cytosol] + Water [cytosol] + L-isoleucine [extracellular space] => ADP [cytosol] + proton [cytosol] + L-isoleucine [cytosol] + hydrogenphosphate [cytosol]
   Genes: (g.209412.CDS.2703 or g.209412.CDS.89) or (g.209412.CDS.2877 or g.209412.CDS.681) or (g.209412.CDS.793 or g.209412.CDS.2695) or (g.209412.CDS.2476 or g.209412.CDS.434)
   MetaNetX MNXR3094

91. L-isoleucine reversible transport via proton symport (ILEt2r)
   proton [extracellular space] + L-isoleucine [extracellular space] <=> proton [cytosol] + L-isoleucine [cytosol]
   Genes: g.209412.CDS.1967 or g.209412.CDS.2012
   MetaNetX MNXR3095

92. Inosine Transport in via Proton Symport, Reversible (INSt2)
   proton [extracellular space] + Inosine [extracellular space] <=> proton [cytosol] + Inosine [cytosol]
   Genes: g.209412.CDS.309 or g.209412.CDS.3477
   MetaNetX MNXR100850

93. L-leucine transport via ABC system (LEUabc)
   ATP [cytosol] + Water [cytosol] + L-leucine [extracellular space] => ADP [cytosol] + proton [cytosol] + L-leucine [cytosol] + hydrogenphosphate [cytosol]
   Genes: (g.209412.CDS.2703 or g.209412.CDS.89) or (g.209412.CDS.2877 or g.209412.CDS.681) or (g.209412.CDS.2695 or g.209412.CDS.793) or (g.209412.CDS.2476 or g.209412.CDS.434)
   MetaNetX MNXR3222

94. L-leucine reversible transport via proton symport (LEUt2r)
   proton [extracellular space] + L-leucine [extracellular space] <=> proton [cytosol] + L-leucine [cytosol]
   Genes: g.209412.CDS.1967 or g.209412.CDS.2012
   MetaNetX MNXR3223

95. L-kynurenine transport in via proton symport reversible (LKYNRt2r)
   L-kynurenine [extracellular space] + proton [extracellular space] <=> L-kynurenine [cytosol] + proton [cytosol]

96. L-lysine transport out via proton antiport reversible (LYSt3r)
   proton [extracellular space] + L-lysine [cytosol] <=> proton [cytosol] + L-lysine [extracellular space]
   Genes: g.209412.CDS.103 or g.209412.CDS.1955
   MetaNetX MNXR3355

97. L-Lactate Reversible Transport via Proton Symport (L_LACt2r)
   proton [extracellular space] + L-lactate [extracellular space] <=> proton [cytosol] + L-lactate [cytosol]
   Genes: g.209412.CDS.2306
   MetaNetX MNXR101277

98. maltohexaose transport via ABC system (MALTHXabc)
   ATP [cytosol] + Water [cytosol] + Maltohexaose [extracellular space] => ADP [cytosol] + proton [cytosol] + Maltohexaose [cytosol] + hydrogenphosphate [cytosol]
   Genes: g.209412.CDS.637 or g.209412.CDS.100 or g.209412.CDS.680
   MetaNetX MNXR55687

99. Maltotriose transport via ABC system (MALTTRabc), EC 3.6.3
   ATP [cytosol] + Water [cytosol] + maltotriose [extracellular space] => ADP [cytosol] + proton [cytosol] + maltotriose [cytosol] + hydrogenphosphate [cytosol]
   Genes: g.209412.CDS.637 and g.209412.CDS.100 and g.209412.CDS.680 and unknown gene
   MetaNetX MNXR55689

100. maltose transport via ABC system (MALTabc), EC 3.6.3.19
   ATP [cytosol] + Water [cytosol] + Maltose [extracellular space] => ADP [cytosol] + proton [cytosol] + Maltose [cytosol] + hydrogenphosphate [cytosol]
   Genes: ((g.209412.CDS.3749 or g.209412.CDS.365) and (g.209412.CDS.2956 or g.209412.CDS.46) and (g.209412.CDS.3544 or g.209412.CDS.123)) or g.209412.CDS.149 or (g.209412.CDS.100 and g.209412.CDS.637 and g.209412.CDS.680)
   MetaNetX MNXR3403

101. maltose transport via PEP:Pyr PTS (MALTpts)
   Maltose [extracellular space] + Phosphoenolpyruvate [cytosol] => Maltose 6-phosphate [cytosol] + Pyruvate [cytosol]
   Genes: g.209412.CDS.267 and g.209412.CDS.1557 and g.209412.CDS.267 and g.209412.CDS.1616
   MetaNetX MNXR3404

102. L-malate reversible transport via proton symport (MALt2r)
   proton [extracellular space] + L-malate [extracellular space] <=> proton [cytosol] + L-malate [cytosol]
   MetaNetX MNXR3409

103. D-mannose transport via PEP:Pyr PTS (MANpts)
   D-Mannose [extracellular space] + Phosphoenolpyruvate [cytosol] => D-Mannose 6-phosphate [cytosol] + Pyruvate [cytosol]
   Genes: unknown gene and g.209412.CDS.1616 and unknown gene and g.209412.CDS.1557 and unknown gene
   MetaNetX MNXR3429

104. L-methionyl-L-alanine transport via ABC system (METALAabc)
   ATP [cytosol] + Water [cytosol] + L-methionyl-L-alanine [extracellular space] => ADP [cytosol] + proton [cytosol] + L-methionyl-L-alanine [cytosol] + hydrogenphosphate [cytosol]
   Genes: (g.209412.CDS.888 or g.209412.CDS.3784 or g.209412.CDS.4795 or g.209412.CDS.71 or g.209412.CDS.1477 or g.209412.CDS.5135 or g.209412.CDS.4110 or g.209412.CDS.4313) or (g.209412.CDS.2028 or g.209412.CDS.359 or g.209412.CDS.753 or g.209412.CDS.5277 or g.209412.CDS.4043 or g.209412.CDS.4152 or g.209412.CDS.4705) or (g.209412.CDS.5100 or g.209412.CDS.4035 or g.209412.CDS.4294 or g.209412.CDS.128 or g.209412.CDS.4151 or g.209412.CDS.2917 or g.209412.CDS.1805 or g.209412.CDS.153) or (g.209412.CDS.1712 or g.209412.CDS.5251) or (g.209412.CDS.1011 or g.209412.CDS.535 or g.209412.CDS.3652 or g.209412.CDS.548 or g.209412.CDS.4545 or g.209412.CDS.4495 or g.209412.CDS.4639)
   MetaNetX MNXR79907

105. D-methionine transport via ABC system (METDabc)
   ATP [cytosol] + Water [cytosol] + D-Methionine [extracellular space] => ADP [cytosol] + proton [cytosol] + D-Methionine [cytosol] + hydrogenphosphate [cytosol]
   Genes: (g.209412.CDS.2873 or g.209412.CDS.1542) and (g.209412.CDS.2472 or g.209412.CDS.1106) and unknown gene
   MetaNetX MNXR3489

106. L-methionine S-oxide transport via ABC system (METSOX1abc)
   ATP [cytosol] + Water [cytosol] + L-Methionine Sulfoxide [extracellular space] => ADP [cytosol] + proton [cytosol] + L-Methionine Sulfoxide [cytosol] + hydrogenphosphate [cytosol]
   Genes: unknown gene and (g.209412.CDS.1106 or g.209412.CDS.2472) and (g.209412.CDS.1542 or g.209412.CDS.2873)
   MetaNetX MNXR3496

107. L-methionine R-oxide transport via ABC system (METSOX2abc)
   ATP [cytosol] + Water [cytosol] + L-methionine-R-sulfoxide [extracellular space] => ADP [cytosol] + proton [cytosol] + L-methionine-R-sulfoxide [cytosol] + hydrogenphosphate [cytosol]
   Genes: unknown gene and (g.209412.CDS.1542 or g.209412.CDS.2873) and (g.209412.CDS.1106 or g.209412.CDS.2472)
   MetaNetX MNXR27805

108. L-methionine transport via ABC system (METabc)
   ATP [cytosol] + Water [cytosol] + L-methionine [extracellular space] => ADP [cytosol] + proton [cytosol] + L-methionine [cytosol] + hydrogenphosphate [cytosol]
   Genes: unknown gene and (g.209412.CDS.1106 or g.209412.CDS.2472) and (g.209412.CDS.2873 or g.209412.CDS.1542)
   MetaNetX MNXR3503

109. mannitol transport via PEP:Pyr PTS (MNLpts)
   D-Mannitol [extracellular space] + Phosphoenolpyruvate [cytosol] => D-Mannitol 1-phosphate [cytosol] + Pyruvate [cytosol]
   Genes: g.209412.CDS.2401 and g.209412.CDS.1557 and unknown gene and g.209412.CDS.1616 and g.209412.CDS.2401
   MetaNetX MNXR38088

110. manganese transport via ABC system (MNabc), EC 3.6.3.35
   ATP [cytosol] + Water [cytosol] + Mn2+ [extracellular space] => ADP [cytosol] + proton [cytosol] + Mn2+ [cytosol] + hydrogenphosphate [cytosol]
   Genes: g.209412.CDS.2247 and unknown gene and g.209412.CDS.2121 and g.209412.CDS.2526
   MetaNetX MNXR19986

111. Sodium Proton Antiporter (H:Na Is 1:1) (NAt3_1)
   proton [extracellular space] + Sodium [cytosol] <=> proton [cytosol] + Sodium [extracellular space]
   Genes: (g.209412.CDS.487 or g.209412.CDS.1421 or g.209412.CDS.2333 or g.209412.CDS.4445) or ((g.209412.CDS.1421 or g.209412.CDS.2333 or g.209412.CDS.487 or g.209412.CDS.4445) and (g.209412.CDS.630 or g.209412.CDS.4258))
   MetaNetX MNXR101803

112. Transport of Ammonium ion (NH4tb), EC 3.2.1.18
   Ammonium [extracellular space] <=> Ammonium [cytosol]
   MetaNetX MNXR82602

113. NMN permease (NMNP)
   NMN [extracellular space] => NMN [cytosol]
   Genes: g.209412.CDS.3656
   MetaNetX MNXR3830

114. nitrite transport in via proton symport, reversible (NO2t2r)
   proton [extracellular space] + Nitrite [extracellular space] <=> proton [cytosol] + Nitrite [cytosol]
   Genes: g.209412.CDS.2282
   MetaNetX MNXR101984

115. nitrate transport in via proton symport (NO3t2)
   proton [extracellular space] + Nitrate [extracellular space] => proton [cytosol] + Nitrate [cytosol]
   Genes: g.209412.CDS.2282
   MetaNetX MNXR3846

116. O2 Transport (Diffusion) (O2t)
   O2 [extracellular space] <=> O2 [cytosol]
   MetaNetX MNXR102090

117. Oxalate secretion by diffusion (OXAte)
   oxalate(2-) [cytosol] => oxalate(2-) [extracellular space]

118. Lead (Pb+2) ABC transporter (PBt)
   ATP [cytosol] + Water [cytosol] + Lead [cytosol] => ADP [cytosol] + proton [cytosol] + Lead [extracellular space] + hydrogenphosphate [cytosol]
   Genes: g.209412.CDS.4931 or g.209412.CDS.507 or g.209412.CDS.4830 or g.209412.CDS.5043 or g.209412.CDS.2046
   MetaNetX MNXR94339

119. L-phenylalanine reversible transport via proton symport (PHEt2r)
   proton [extracellular space] + L-phenylalanine [extracellular space] <=> proton [cytosol] + L-phenylalanine [cytosol]
   MetaNetX MNXR29122

120. phosphate transport via ABC system (PIabc), EC 3.6.3.27
   ATP [cytosol] + Water [cytosol] + hydrogenphosphate [extracellular space] => ADP [cytosol] + proton [cytosol] + 2 hydrogenphosphate [cytosol]
   Genes: g.209412.CDS.3958 and g.209412.CDS.3954 and g.209412.CDS.4838 and g.209412.CDS.4523
   MetaNetX MNXR4293

121. PIt6b irreversible (PIt6bi)
   proton [extracellular space] + hydrogenphosphate [extracellular space] => proton [cytosol] + hydrogenphosphate [cytosol]
   Genes: g.209412.CDS.257

122. PIt7ir
   3 Sodium [extracellular space] + hydrogenphosphate [extracellular space] => 3 Sodium [cytosol] + hydrogenphosphate [cytosol]
   Genes: g.209412.CDS.3670 or g.209412.CDS.4138

123. Pantothenate sodium symporter (PNTOt4)
   Sodium [extracellular space] + (R)-Pantothenate [extracellular space] => Sodium [cytosol] + (R)-Pantothenate [cytosol]
   Genes: g.209412.CDS.364 or g.209412.CDS.51
   MetaNetX MNXR103054

124. Diphosphate exporter (PPIte)
   Diphosphate [cytosol] => Diphosphate [extracellular space]
   Genes: g.209412.CDS.257

125. 3-phenylpropionate transport via proton symport, reversible (PPPNt2r)
   proton [extracellular space] + Phenylpropanoate [extracellular space] <=> proton [cytosol] + Phenylpropanoate [cytosol]
   Genes: g.209412.CDS.1780
   MetaNetX MNXR4411

126. L-proline transport via ABC system (PROabc)
   ATP [cytosol] + Water [cytosol] + L-proline [extracellular space] => ADP [cytosol] + proton [cytosol] + hydrogenphosphate [cytosol] + L-proline [cytosol]
   Genes: g.209412.CDS.4555 or (g.209412.CDS.3384 or g.209412.CDS.4262)
   MetaNetX MNXR4453

127. L-Proline Reversible Transport via Proton Symport (PROt2r)
   proton [extracellular space] + L-proline [extracellular space] <=> proton [cytosol] + L-proline [cytosol]
   MetaNetX MNXR103211

128. Na+/Proline-L Symporter (PROt4)
   Sodium [extracellular space] + L-proline [extracellular space] => Sodium [cytosol] + L-proline [cytosol]
   Genes: g.209412.CDS.536 or g.209412.CDS.4182
   MetaNetX MNXR103197

129. Putrescine-ABC transport (PTRCabc), EC 3.6.3.31
   ATP [cytosol] + Water [cytosol] + Putrescine [extracellular space] => ADP [cytosol] + proton [cytosol] + hydrogenphosphate [cytosol] + Putrescine [cytosol]
   Genes: unknown gene and (g.209412.CDS.3000 or g.209412.CDS.2352) and (g.209412.CDS.3099 or g.209412.CDS.2176) and g.209412.CDS.3677 and (g.209412.CDS.2191 or g.209412.CDS.3790) and unknown genes
   MetaNetX MNXR29076

130. Pyridoxamine transport via ECF transporter (PYDAMabc)
   ATP [cytosol] + Water [cytosol] + Pyridoxamine [extracellular space] => ADP [cytosol] + proton [cytosol] + hydrogenphosphate [cytosol] + Pyridoxamine [cytosol]

131. Pyridoxine transport via ECF transporter (PYDXNabc)
   ATP [cytosol] + Water [cytosol] + Pyridoxine [extracellular space] => ADP [cytosol] + proton [cytosol] + hydrogenphosphate [cytosol] + Pyridoxine [cytosol]

132. Pyridoxal transport via ECF transporter (PYDXabc)
   ATP [cytosol] + Water [cytosol] + Pyridoxal [extracellular space] => ADP [cytosol] + proton [cytosol] + hydrogenphosphate [cytosol] + Pyridoxal [cytosol]

133. riboflavin transport in via proton symport reversible (RIBFLVt2r)
   proton [extracellular space] + Riboflavin [extracellular space] <=> proton [cytosol] + Riboflavin [cytosol]
   Genes: g.209412.CDS.2537
   MetaNetX MNXR4624

134. salicin transport via PEP:Pyr PTS (SALCpts)
   Phosphoenolpyruvate [cytosol] + Salicin [extracellular space] => Pyruvate [cytosol] + Salicin 6-phosphate [cytosol]
   Genes: unknown genes and g.209412.CDS.1616 and unknown gene and g.209412.CDS.1557
   MetaNetX MNXR55898

135. D sorbitol transport via PEPPyr PTS (SBTpts)
   Phosphoenolpyruvate [cytosol] + D-glucitol [extracellular space] => Pyruvate [cytosol] + D-Sorbitol 6-phosphate [cytosol]
   Genes: g.209412.CDS.1557 and g.209412.CDS.3616 and g.209412.CDS.3067 and g.209412.CDS.3846 and g.209412.CDS.1616
   MetaNetX MNXR4785

136. L-serine reversible transport via proton symport (SERt2r)
   proton [extracellular space] + L-serine [extracellular space] <=> proton [cytosol] + L-serine [cytosol]
   MetaNetX MNXR104352

137. sulfate transport in via proton symport (SO4t2)
   proton [extracellular space] + sulfate [extracellular space] <=> proton [cytosol] + sulfate [cytosol]
   Genes: g.209412.CDS.2420 or g.209412.CDS.4246
   MetaNetX MNXR4870

138. spermidine transport via ABC system (SPMDabc), EC 3.6.3.31
   ATP [cytosol] + Water [cytosol] + Spermidine [extracellular space] => ADP [cytosol] + proton [cytosol] + hydrogenphosphate [cytosol] + Spermidine [cytosol]
   Genes: unknown gene and (g.209412.CDS.3099 or g.209412.CDS.2176) and g.209412.CDS.3677 and (g.209412.CDS.3000 or g.209412.CDS.2352) and (g.209412.CDS.3790 or g.209412.CDS.2191) and unknown genes
   MetaNetX MNXR29075

139. succinate transport via proton symport (SUCCt2r)
   proton [extracellular space] + Succinate [extracellular space] <=> proton [cytosol] + Succinate [cytosol]
   MetaNetX MNXR4949

140. sucrose transport via PEP:Pyr PTS (SUCpts), EC 2.7.1.69
   Phosphoenolpyruvate [cytosol] + Sucrose [extracellular space] => Pyruvate [cytosol] + Sucrose 6-phosphate [cytosol]
   Genes: g.209412.CDS.1616 and unknown genes and g.209412.CDS.1557
   MetaNetX MNXR4963

141. Thymidine Transport in via Proton Symport Reversible (THMDt2r)
   proton [extracellular space] + Thymidine [extracellular space] <=> proton [cytosol] + Thymidine [cytosol]
   Genes: g.209412.CDS.309 or g.209412.CDS.3477
   MetaNetX MNXR5042

142. thiamine transport via ABC system (THMabc)
   ATP [cytosol] + Water [cytosol] + Thiamin [extracellular space] => ADP [cytosol] + proton [cytosol] + hydrogenphosphate [cytosol] + Thiamin [cytosol]
   Genes: g.209412.CDS.687 and g.209412.CDS.86 and g.209412.CDS.426
   MetaNetX MNXR5051

143. Thiamine Transport in via Proton Antiport (THMt3)
   proton [cytosol] + Thiamin [extracellular space] <=> proton [extracellular space] + Thiamin [cytosol]
   Genes: g.209412.CDS.321
   MetaNetX MNXR104829

144. trehalose transport via PEP:Pyr PTS (TREpts), EC 2.7.1.69
   Phosphoenolpyruvate [cytosol] + Trehalose [extracellular space] => Pyruvate [cytosol] + alpha,alpha-Trehalose 6-phosphate [cytosol]
   Genes: g.209412.CDS.248 and g.209412.CDS.1616 and g.209412.CDS.1557 and g.209412.CDS.248
   MetaNetX MNXR5126

145. L-tryptophan reversible transport via proton symport (TRPt2r)
   proton [extracellular space] + L-tryptophan [extracellular space] <=> proton [cytosol] + L-tryptophan [cytosol]
   Genes: g.209412.CDS.218
   MetaNetX MNXR5145

146. uracil transport in via proton symport (URAt2)
   proton [extracellular space] + uracil [extracellular space] => proton [cytosol] + uracil [cytosol]
   Genes: g.209412.CDS.321 or g.209412.CDS.1490

147. Uridine Transport in via Proton Symport Reversible (URIt2r)
   proton [extracellular space] + Uridine [extracellular space] <=> proton [cytosol] + Uridine [cytosol]
   Genes: g.209412.CDS.3477 or g.209412.CDS.309
   MetaNetX MNXR5310

148. L-valine transport via ABC system (VALabc)
   ATP [cytosol] + Water [cytosol] + L-valine [extracellular space] => ADP [cytosol] + proton [cytosol] + hydrogenphosphate [cytosol] + L-valine [cytosol]
   Genes: (g.209412.CDS.89 or g.209412.CDS.2703) or (g.209412.CDS.2877 or g.209412.CDS.681) or (g.209412.CDS.793 or g.209412.CDS.2695) or (g.209412.CDS.434 or g.209412.CDS.2476)
   MetaNetX MNXR5322

149. L-valine reversible transport via proton symport (VALt2r)
   proton [extracellular space] + L-valine [extracellular space] <=> proton [cytosol] + L-valine [cytosol]
   Genes: g.209412.CDS.2012 or g.209412.CDS.1967
   MetaNetX MNXR5323

150. xanthine transport in via proton symport (XANt2)
   proton [extracellular space] + Xanthine [extracellular space] => proton [cytosol] + Xanthine [cytosol]
   Genes: g.209412.CDS.4757 or g.209412.CDS.5223 or g.209412.CDS.873

151. D-xylose transport via ABC system (XYLabc)
   ATP [cytosol] + Water [cytosol] + aldehydo-D-xylose [extracellular space] => ADP [cytosol] + proton [cytosol] + hydrogenphosphate [cytosol] + aldehydo-D-xylose [cytosol]
   Genes: unknown genes and g.209412.CDS.363
   MetaNetX MNXR79874

152. Major Facilitator (Mfs) Tcdb:2.A.18.6.3 (r1144)
   L-glutamate [extracellular space] + Sodium [extracellular space] => L-glutamate [cytosol] + Sodium [cytosol]
   Genes: g.209412.CDS.4839 or g.209412.CDS.219 or g.209412.CDS.4451 or g.209412.CDS.2816

153. Major Facilitator(MFS) TCDB:2.A.1.14.6 (r2137)
   Chloride [extracellular space] <=> Chloride [cytosol]
   MetaNetX MNXR1218

154. Copper transport via ABC system (Cuabc), EC 3.6.3.4
   ATP [cytosol] + Cu2+ [extracellular space] + Water [cytosol] => ADP [cytosol] + Cu2+ [cytosol] + proton [cytosol] + hydrogenphosphate [cytosol]
   Genes: g.209412.CDS.5043 or g.209412.CDS.4830 or g.209412.CDS.507 or g.209412.CDS.2046 or g.209412.CDS.4931
   MetaNetX MNXR19990

155. Copper export via ATPase (Cut1), EC 3.6.3, 3.6.3.4
   ATP [cytosol] + Cu2+ [cytosol] + Water [cytosol] => ADP [cytosol] + Cu2+ [extracellular space] + proton [cytosol] + hydrogenphosphate [cytosol]
   Genes: g.209412.CDS.5043 or g.209412.CDS.4830 or g.209412.CDS.507 or g.209412.CDS.2046 or g.209412.CDS.4931
   MetaNetX MNXR19990

156. magnesium transport via ABC system (MG2abc), EC 3.6.3.2
   ATP [cytosol] + Water [cytosol] + magnesium [extracellular space] => ADP [cytosol] + proton [cytosol] + magnesium [cytosol] + hydrogenphosphate [cytosol]
   MetaNetX MNXR3513

157. magnesium transport in/out via permease (no H+) (MGt5)
   magnesium [cytosol] <=> magnesium [extracellular space]
   Genes: g.209412.CDS.627 or (g.209412.CDS.2023 or g.209412.CDS.37)
   MetaNetX MNXR3516

158. D-ribose transport out via ABC system (RIBABCte)
   ATP [cytosol] + Water [cytosol] + D-ribose [cytosol] => ADP [cytosol] + proton [cytosol] + hydrogenphosphate [cytosol] + D-ribose [extracellular space]
   Genes: unknown genes and (g.209412.CDS.3660 or g.209412.CDS.3057) and g.209412.CDS.3579
   MetaNetX MNXR69860

159. D-ribose transport via ABC system (RIBabc), EC 3.6.3.17
   ATP [cytosol] + Water [cytosol] + D-ribose [extracellular space] => ADP [cytosol] + proton [cytosol] + hydrogenphosphate [cytosol] + D-ribose [cytosol]
   Genes: unknown gene and (g.209412.CDS.3660 or g.209412.CDS.3057) and unknown gene and g.209412.CDS.3579
   MetaNetX MNXR69860